IMP biosynthesis via de novo pathway in Trypanosoma equiperdum

Class: Purine metabolism. Proteins placed by automatic annotation (unreviewed entries).

Sub-pathway: 5-amino-1-(5-phospho-D-ribosyl)imidazole-4-carboxamide from 5-amino-1-(5-phospho-D-ribosyl)imidazole-4-carboxylate
Step 2 of 2: adenylosuccinate lyase (EC 4.3.2.2). Genes: TEOVI_000204500 (A0A1G4IE35)
  (2S)-2-[5-amino-1-(5-phospho-beta-D-ribosyl)imidazole-4-carboxamido]succinate = 5-amino-1-(5-phospho-beta-D-ribosyl)imidazole-4-carboxamide + fumarate [RHEA:23920]
  N(6)-(1,2-dicarboxyethyl)-AMP = fumarate + AMP [RHEA:16853]
